Organism: Dothistroma septosporum NZE10. Proteins placed by automatic annotation (unreviewed entries).

Other members. Genes: DOTSEDRAFT_64031 (N1PKT5)

Pathway: iron-sulfur cluster biosynthesis (cofactor biosynthesis) in Dothistroma septosporum NZE10.
